Isopentenyl diphosphate biosynthesis via DXP pathway in Prauserella shujinwangii

Class: Isoprenoid biosynthesis. Proteins placed by automatic annotation (unreviewed entries).

Sub-pathway: isopentenyl diphosphate from 1-deoxy-D-xylulose 5-phosphate
Step 1 of 6: 1-deoxy-D-xylulose-5-phosphate reductoisomerase (EC 1.1.1.267). Genes: dxr (B0I33_104234, A0A2T0LWL0)
  2-C-methyl-D-erythritol 4-phosphate + NADP(+) = 1-deoxy-D-xylulose 5-phosphate + NADPH + H(+) [RHEA:13717]
Step 3 of 6: 4-(cytidine 5'-diphospho)-2-C-methyl-D-erythritol kinase (EC 2.7.1.148). Genes: ispE (B0I33_10291, A0A2T0M053)
  4-CDP-2-C-methyl-D-erythritol + ATP = 4-CDP-2-C-methyl-D-erythritol 2-phosphate + ADP + H(+) [RHEA:18437]
Step 4 of 6: 2-C-methyl-D-erythritol 2,4-cyclodiphosphate synthase (EC 4.6.1.12). Genes: ispF (B0I33_102600, A0A2T0M1L5)
  4-CDP-2-C-methyl-D-erythritol 2-phosphate = 2-C-methyl-D-erythritol 2,4-cyclic diphosphate + CMP [RHEA:23864]
Step 5 of 6: (E)-4-hydroxy-3-methylbut-2-enyl-diphosphate synthase (flavodoxin) (EC 1.17.7.3). Genes: ispG (B0I33_104236, A0A2T0LWM4)
  (2E)-4-hydroxy-3-methylbut-2-enyl diphosphate + oxidized [flavodoxin] + H2O + 2 H(+) = 2-C-methyl-D-erythritol 2,4-cyclic diphosphate + reduced [flavodoxin] [RHEA:43604]
Step 6 of 6: 4-hydroxy-3-methylbut-2-enyl diphosphate reductase (EC 1.17.7.4). Genes: ispH (B0I33_10853, A0A2T0LQZ2), ispH (B0I33_10326, A0A2T0LY00)
  dimethylallyl diphosphate + 2 oxidized [2Fe-2S]-[ferredoxin] + H2O = (2E)-4-hydroxy-3-methylbut-2-enyl diphosphate + 2 reduced [2Fe-2S]-[ferredoxin] + 2 H(+) [RHEA:24825]
  isopentenyl diphosphate + 2 oxidized [2Fe-2S]-[ferredoxin] + H2O = (2E)-4-hydroxy-3-methylbut-2-enyl diphosphate + 2 reduced [2Fe-2S]-[ferredoxin] + 2 H(+) [RHEA:24488]
